Lanosterol biosynthesis in Massariosphaeria phaeospora

Class: Terpene metabolism. Proteins placed by automatic annotation (unreviewed entries).

Sub-pathway: lanosterol from farnesyl diphosphate
Step 1 of 3: squalene synthase (EC 2.5.1.21). Genes: BDV95DRAFT_558612 (A0A7C8MIG0)
  2 (2E,6E)-farnesyl diphosphate + NADH + H(+) = squalene + 2 diphosphate + NAD(+) [RHEA:32299]
  2 (2E,6E)-farnesyl diphosphate + NADPH + H(+) = squalene + 2 diphosphate + NADP(+) [RHEA:32295]
Step 2 of 3: squalene monooxygenase (EC 1.14.14.17). Genes: BDV95DRAFT_603987 (A0A7C8IDH3)
  squalene + reduced [NADPH--hemoprotein reductase] + O2 = (S)-2,3-epoxysqualene + oxidized [NADPH--hemoprotein reductase] + H2O + H(+) [RHEA:25282]
